Sulfur Metabolism (Butanesulfonate) (SMP0435847)

Organism: Escherichia coli (strain K12)
Category: Metabolite Pathway / Metabolic

Description:
The sulfur metabolism pathway starts in three possible ways. The first is the uptake of sulfate through an active transport reaction via a sulfate transport system containing an ATP-binding protein which hydrolyses ATP. Sulfate is converted by the sulfate adenylyltransferase enzymatic complex to adenosine phosphosulfate through the addition of adenine from a molecule of ATP, along with one phosphate group. Adenosine phosphosulfate is further converted to phoaphoadenosine phosphosulfate through an ATP hydrolysis and dehydrogenation reaction by the adenylyl-sulfate kinase. Phoaphoadenosine phosphosulfate is finally dehydrogenated and converted to sulfite by phosphoadenosine phosphosulfate reductase. This reaction requires magnesium, and adenosine 3',5'-diphosphate is the bi-product. A thioredoxin is also oxidized. Sulfite can also be produced from the dehydrogenation of cyanide along with the conversion of thiosulfate to thiocyanate by the thiosulfate sulfurtransferase enzymatic complex. Sulfite next undergoes a series of reactions that lead to the production of pyruvic acid, which is a precursor for pathways such as gluconeogenesis. The first reaction in this series is the conversion of sulfite to hydrogen sulfide through hygrogenation and the deoxygenation of sulfite to form a water molecule. The reaction is catalyzed by the sulfite reductase [NADPH] flavoprotein alpha and beta components. Siroheme, 4Fe-4S, flavin mononucleotide, and FAD function as cofactors or prosthetic groups. Hydrogen sulfide next undergoes dehydrogenation in a reversible reaction to form L-Cysteine and acetic acid, via the cysteine synthase complex and the coenzyme pyridoxal 5'-phosphate. L-Cysteine is dehydrogenated and converted to 2-aminoacrylic acid (a bronsted acid) and hydrogen sulfide(which may be reused) by a larger enzymatic complex composed of cysteine synthase A/B, protein malY, cystathionine-β-lyase, and tryptophanase, along with the coenzyme pyridoxal 5'-phosphate. 2-aminoacrylic acid isomerizes to 2-iminopropanoate, which along with a water molecule and a hydrogen ion is lastly converted to pyruvic acid and ammonium in a spontaneous fashion. The second possible initial starting point for sulfur metabolism is the import of taurine(an alternate sulfur source) into the cytoplasm via the taurine ABC transporter complex. Taurine, oxoglutaric acid, and oxygen are converted to sulfite by the alpha-ketoglutarate-dependent taurine dioxygenase. Carbon dioxide, succinic acid, and aminoacetaldehyde are bi-products of this reaction. Sulfite next enters pyruvic acid synthesis as already described. The third variant of sulfur metabolism starts with the import of an alkyl sulfate, in this case 1-butanesulfonate, into the cytoplasm via an aliphatic sulfonate ABC transporter complex which hydrolyses ATP. 1-butanesulfonate is dehydrogenated and along with oxygen is converted to sulfite and betaine aldehyde by the FMNH2-dependent alkanesulfonate monooxygenase enzyme. Water and flavin mononucleotide(which is used in a subsequent reaction as a prosthetic group) are also produced. Sulfite is next converted to pyruvic acid by the process already described.

Reactions among these elements:
1. Adenosine triphosphate + Hydrogen Ion + Sulfate => Adenosine phosphosulfate + Pyrophosphate; enzyme: sulfate adenylyltransferase (cysD, cysN)
2. Adenosine phosphosulfate + Adenosine triphosphate => Phosphoadenosine phosphosulfate + Adenosine diphosphate + Hydrogen Ion; enzyme: adenylylsulfate kinase (cysC), Adenylyl-sulfate kinase
3. Phosphoadenosine phosphosulfate + reduced thioredoxin => Sulfite + 2 Hydrogen Ion + Adenosine 3',5'-diphosphate + 2 oxidized thioredoxin ; enzyme:  3'-phospho-adenylylsulfate reductase (cysH)
4. 3 NADPH + 5 Hydrogen Ion + Sulfite => Hydrogen sulfide + 3 Water + 3 NADP; enzyme: sulfite reductase (cysJ, cysI)
5. O-Acetylserine + Hydrogen sulfide => Hydrogen Ion + Acetic acid + L-Cysteine; enzyme: cysteine synthase (cysM), O-acetylserine sulfhydrylase A (cysK), cysteine synthase B (cysM)
6. L-Cysteine => Hydrogen Ion + Hydrogen sulfide + 2-Aminoacrylic acid; enzyme: tryptophanase / L-cysteine desulfhydrase (tnaA), bifunctional β-cystathionase, PLP-dependent and regulator of maltose regulon (malY), cysteine synthase B (cysM), O-acetylserine sulfhydrylase A (cysK), cystathionine-β-lyase / L-cysteine desulfhydrase (metC)
7. 2-Aminoacrylic acid => 2-iminopropanoate
8. 2-iminopropanoate + Water + Hydrogen Ion => Ammonium + Pyruvic acid
9. Phosphoadenosine phosphosulfate + Water <=> Phosphate + Adenosine phosphosulfate; enzyme: phosphoadenylate 3'-nucleotidase (cysQ)
10. Taurine + Oxoglutaric acid + Oxygen => Sulfite + Succinic acid + Aminoacetaldehyde + Carbon dioxide; enzyme: taurine dioxygenase (tauD)
11. 1-butanesulfonate + Oxygen + FMNH2 => Hydrogen Ion + Water + Sulfite + Flavin Mononucleotide + Betaine aldehyde; enzyme: alkanesulfonate monooxygenase, FMNH2-dependent (ssuD)
12. O-Acetylserine => Hydrogen Ion + Acetic acid + L-Cysteine; enzyme: cysteine synthase (cysM)
13. Cyanide + Thiosulfate => Thiocyanate + Sulfite + Hydrogen Ion; enzyme:  thiosulfate sulfurtransferase (glpE, pspE, sseA, ygaP)

Proteins:
Taurine-binding periplasmic protein (tauA, Q47537); Taurine transport system permease protein tauC (tauC, Q47539); Taurine import ATP-binding protein TauB (tauB, Q47538); Sulfate adenylyltransferase subunit 2 (cysD, P21156); Sulfate adenylyltransferase subunit 1 (cysN, P23845); Adenylyl-sulfate kinase (cysC, P0A6J1); Thiosulfate sulfurtransferase glpE (glpE, P0A6V5); Thiosulfate sulfurtransferase PspE (pspE, P23857); 3-mercaptopyruvate sulfurtransferase (sseA, P31142); Sulfite reductase [NADPH] flavoprotein alpha-component (cysJ, P38038); Sulfite reductase [NADPH] hemoprotein beta-component (cysI, P17846); Protein malY (malY, P23256); Cystathionine beta-lyase metC (metC, P06721); Cysteine synthase B (cysM, P16703); Cysteine synthase A (cysK, P0ABK5); Tryptophanase (tnaA, P0A853); 3'(2'),5'-bisphosphate nucleotidase cysQ (cysQ, P22255); Alkanesulfonate monooxygenase (ssuD, P80645); Phosphoadenosine phosphosulfate reductase (cysH, P17854); Alpha-ketoglutarate-dependent taurine dioxygenase (tauD, P37610); Sulfate-binding protein (sbp, P0AG78); Sulfate transport system permease protein cysW (cysW, P0AEB0); Sulfate transport system permease protein cysT (cysU, P16701); Sulfate/thiosulfate import ATP-binding protein cysA (cysA, P16676); Putative aliphatic sulfonates-binding protein (ssuA, P75853); Putative aliphatic sulfonates transport permease protein ssuC (ssuC, P75851); Aliphatic sulfonates import ATP-binding protein SsuB (ssuB, P0AAI1); Membrane protein; Pyruvate dehydrogenase

Genes in the diagram:
MC68_22685

Compounds and other labels in the diagram:
1-butanesulfonate; 2-Aminoacrylic acid; 2-iminopropanoate; Acetic acid; Adenosine 3',5'-diphosphate; Adenosine diphosphate; Adenosine phosphosulfate; Adenosine triphosphate; Aminoacetaldehyde; Ammonium; Carbon dioxide; Cyanide; Flavin Mononucleotide; FMNH2; Hydrogen Ion; Hydrogen sulfide; L-Cysteine; Magnesium; NADP; NADPH; O-Acetylserine; oxidized thioredoxin ; Oxoglutaric acid; Oxygen; Phosphate; Phosphoadenosine phosphosulfate; Pyridoxal 5'-phosphate; Pyrophosphate; Pyruvic acid; reduced thioredoxin; Succinic acid; Sulfate; Sulfite; Taurine; Thiocyanate; Thiosulfate; Water; Betaine aldehyde

References:
PMID 2185135, PMID 1316900, PMID 9278503, PMID 16738553, PMID 1332767, PMID 8955387, PMID 3045764, PMID 1712397, PMID 9097039, PMID 14672665, PMID 7982894, PMID 9205837